# One carbon pool by folate - Methanospirillum purgamenti
KEGG pathway mrtj00670
Organism: Methanospirillum purgamenti (Prokaryotes > Archaea > Methanobacteriota > Methanospirillum)
Genes are placed on KEGG's reference pathway by orthology. The organism may not use every step.
Class: Metabolism > Metabolism of cofactors and vitamins

C1-unit interconversion, prokaryotes (module M00140, partly present)
1. Tetrahydrofolate <=> 5,10-Methylenetetrahydrofolate. 5,10-Methylenetetrahydrofolate + Glycine + H2O <=> Tetrahydrofolate + L-Serine (R00945, EC 2.1.2.1). Catalysed by glycine hydroxymethyltransferase: KHC33_04005.
2. 5,10-Methylenetetrahydrofolate <=> 5,10-Methenyltetrahydrofolate. 5,10-Methylenetetrahydrofolate + NADP+ <=> 5,10-Methenyltetrahydrofolate + NADPH (R01220, EC 1.5.1.5). Catalysed by methylenetetrahydrofolate dehydrogenase (NADP+) / methenyltetrahydrofolate cyclohydrolase: folD (KHC33_04000).
3. 5,10-Methenyltetrahydrofolate <=> 10-Formyltetrahydrofolate. 5,10-Methenyltetrahydrofolate + H2O <=> 10-Formyltetrahydrofolate + H+ (R01655, EC 3.5.4.9). Catalysed by methylenetetrahydrofolate dehydrogenase (NADP+) / methenyltetrahydrofolate cyclohydrolase: folD.
4. 10-Formyltetrahydrofolate <=> Tetrahydrofolate. Reaction R00943. No gene is listed for this step.

Methionine degradation (module M00035, partly present)
1. L-Methionine => S-Adenosyl-L-methionine. Orthophosphate + Diphosphate + S-Adenosyl-L-methionine <=> ATP + L-Methionine + H2O (R00177, EC 2.5.1.6). Catalysed by S-adenosylmethionine synthetase: KHC33_09095.
2. S-Adenosyl-L-methionine => S-Adenosyl-L-homocysteine. Reaction R04858. No gene is listed for this step.
3. S-Adenosyl-L-homocysteine => L-Homocysteine. S-Adenosyl-L-homocysteine + H2O <=> Adenosine + L-Homocysteine (R00192, EC 3.13.2.1). Catalysed by adenosylhomocysteinase: KHC33_08925.
4. L-Serine + L-Homocysteine => L-Cystathionine. Reaction R01290. No gene is listed for this step.

Further reactions
- Betaine aldehyde => Betaine. Betaine aldehyde + NAD+ + H2O <=> Betaine + NADH + 2 H+ (R02565, EC 1.2.1.8). Catalysed by betaine-aldehyde dehydrogenase: KHC33_05495.
- Betaine aldehyde => Betaine. Betaine aldehyde + NADP+ + H2O <=> Betaine + NADPH + 2 H+ (R02566, EC 1.2.1.8). Catalysed by betaine-aldehyde dehydrogenase: KHC33_05495.
- 5,10-Methylenetetrahydrofolate <=> Dihydrofolate. dUMP + 5,10-Methylenetetrahydrofolate <=> Dihydrofolate + dTMP (R02101, EC 2.1.1.45). Catalysed by thymidylate synthase: KHC33_05435.
- Folinic acid => 5,10-Methenyltetrahydrofolate. ATP + Folinic acid + H+ <=> ADP + Orthophosphate + 5,10-Methenyltetrahydrofolate (R02301, EC 6.3.3.2). Catalysed by 5-formyltetrahydrofolate cyclo-ligase: KHC33_09525.
- 5,10-Methenyltetrahydrofolate => Tetrahydrofolate. 5'-Phosphoribosylglycinamide + 5,10-Methenyltetrahydrofolate + H2O <=> 5'-Phosphoribosyl-N-formylglycinamide + Tetrahydrofolate (R04326, EC 2.1.2.2). Catalysed by phosphoribosylglycinamide formyltransferase 1: KHC33_01840.
- 10-Formyltetrahydrofolate <=> Tetrahydrofolate. 10-Formyltetrahydrofolate + 5'-Phosphoribosylglycinamide <=> Tetrahydrofolate + 5'-Phosphoribosyl-N-formylglycinamide (R04325, EC 2.1.2.2). Catalysed by phosphoribosylglycinamide formyltransferase 1: KHC33_01840.
- 10-Formyltetrahydrofolate <=> Tetrahydrofolate. 10-Formyltetrahydrofolate + 1-(5'-Phosphoribosyl)-5-amino-4-imidazolecarboxamide <=> Tetrahydrofolate + 1-(5'-Phosphoribosyl)-5-formamido-4-imidazolecarboxamide (R04560, EC 2.1.2.3). Catalysed by phosphoribosylaminoimidazolecarboxamide formyltransferase / IMP cyclohydrolase: purH (KHC33_01735).

Other genes on the map
- KHC33_03440: NAD(P)/FAD-dependent oxidoreductase [K00382; EC 1.8.1.4]
